Complex: Predicted complex MEF1-MNP1
Organism: Saccharomyces cerevisiae S288C
Complex Portal accession: CPX-27654

Components:
- MEF1 (Elongation factor G, mitochondrial, UniProt P25039)
- MNP1 (Large ribosomal subunit protein bL12m, UniProt P53163)

Evidence: machine learning method evidence used in automatic assertion (ECO:0008004)